DUMP biosynthesis in Iodobacter fluviatilis

Class: Pyrimidine metabolism. Proteins placed by automatic annotation (unreviewed entries).

Sub-pathway: dUMP from dCTP (dUTP route)
Step 1 of 2: dCTP deaminase (EC 3.5.4.13). Genes: dcd (C1H71_18340, A0A7G3GCI0)
  dCTP + H2O + H(+) = dUTP + NH4(+) [RHEA:22680]
Step 2 of 2: dUTP diphosphatase (EC 3.6.1.23). Genes: dut (C1H71_01025, A0A7G3G574)
  dUTP + H2O = dUMP + diphosphate + H(+) [RHEA:10248]
